Organism: Pseudoxanthomonas wuyuanensis. Proteins placed by automatic annotation (unreviewed entries).

Member: lipid IVA 3-deoxy-D-manno-octulosonic acid transferase (EC 2.4.99.12). Genes: SAMN06296416_103127 (A0A286D696)
  lipid IVA (E. coli) + CMP-3-deoxy-beta-D-manno-octulosonate = alpha-Kdo-(2->6)-lipid IVA (E. coli) + CMP + H(+) [RHEA:28066]
Member: 3-deoxy-D-manno-octulosonic acid kinase (EC 2.7.1.166). Genes: kdkA (SAMN06296416_10162, A0A286CVA0)
  an alpha-Kdo-(2->6)-lipid IVA + ATP = a 4-O-phospho-alpha-Kdo-(2->6)-lipid IVA + ADP + H(+) [RHEA:74271]

Pathway: LPS core biosynthesis (bacterial outer membrane biogenesis) in Pseudoxanthomonas wuyuanensis.
